Target: NP+001101986
Organism: Rattus norvegicus (translated from human by orthology)
Evidence: text mining, prediction, high-throughput screens or automatic expansion of pathway diagrams; not curated as such by hand
Identifier: NP_001101986

Text-mined or predicted regulation:
Phosphorylation at Ser142 by A0A8I6GCP2 [KEA; PMID 17570479]